Ubiquinone biosynthesis in Rhodoferax lacus

Class: Cofactor biosynthesis. Proteins placed by automatic annotation (unreviewed entries).

Member: chorismate lyase (EC 4.1.3.40). Genes: ubiC (DIC66_07300, A0A3E1RE58)
  chorismate = 4-hydroxybenzoate + pyruvate [RHEA:16505]
Member: 4-hydroxybenzoate polyprenyltransferase (EC 2.5.1.39). Genes: ubiA (DIC66_15285, A0A3E1R9T5)
  all-trans-octaprenyl diphosphate + 4-hydroxybenzoate = 4-hydroxy-3-(all-trans-octaprenyl)benzoate + diphosphate [RHEA:27782]
Member: 2-methoxy-6-polyprenyl-1,4-benzoquinol methylase (EC 2.1.1.201); demethylmenaquinone methyltransferase (EC 2.1.1.163). Genes: ubiE (DIC66_04795, A0A3E1RF87)
  a 2-methoxy-6-(all-trans-polyprenyl)benzene-1,4-diol + S-adenosyl-L-methionine = a 5-methoxy-2-methyl-3-(all-trans-polyprenyl)benzene-1,4-diol + S-adenosyl-L-homocysteine + H(+) [RHEA:28286]
  a 2-demethylmenaquinol + S-adenosyl-L-methionine = a menaquinol + S-adenosyl-L-homocysteine + H(+) [RHEA:42640]
Member: 3-demethylubiquinol 3-O-methyltransferase (EC 2.1.1.64); 2-polyprenyl-6-hydroxyphenol methylase (EC 2.1.1.222). Genes: ubiG (DIC66_10235, A0A3E1RBY3)
  a 3-demethylubiquinol + S-adenosyl-L-methionine = a ubiquinol + S-adenosyl-L-homocysteine + H(+) [RHEA:44380]
  a 3-(all-trans-polyprenyl)benzene-1,2-diol + S-adenosyl-L-methionine = a 2-methoxy-6-(all-trans-polyprenyl)phenol + S-adenosyl-L-homocysteine + H(+) [RHEA:31411]
Member: 3-demethoxyubiquinol 3-hydroxylase (EC 1.14.99.60). Genes: coq7 (DIC66_06320, A0A3E1RDN7)
  a 5-methoxy-2-methyl-3-(all-trans-polyprenyl)benzene-1,4-diol + AH2 + O2 = a 3-demethylubiquinol + A + H2O [RHEA:50908]
Other members. Genes: DIC66_11955 (A0A3E1RCF4), DIC66_04810 (A0A3E1RFA3)
